L-kynurenine degradation in Trichoderma arundinaceum

Class: Amino-acid degradation. Proteins placed by automatic annotation (unreviewed entries).

Sub-pathway: L-alanine and anthranilate from L-kynurenine
Step 1 of 1: kynureninase (EC 3.7.1.3). Genes: BNA5 (TARUN_9653, A0A395N901)
  3-hydroxy-L-kynurenine + H2O = 3-hydroxyanthranilate + L-alanine + H(+) [RHEA:25143]
  L-kynurenine + H2O = anthranilate + L-alanine + H(+) [RHEA:16813]
